A KEGG organism pathway
Organism: Cotesia glomerata (Eukaryotes > Animals > Insects > Hymenoptera)
Projected from a reference pathway through KEGG orthologs, so not all of it need apply to this organism.
Only part of this genome's gene assignments is listed here.

Interactions and regulation (reference wiring, genes placed by orthology):
  por activates wg group (wg, 123265815 [WNT4], 123266880 [WNT7], 123273148 [WNT11]).
  wg group activates fz2/fz and arr.
  arr binds fz2/fz.
  fz2/fz acts indirectly on dsh.
  dsh inhibits 123263191 [GSK3B].
  dsh binds CkIIalpha/CkIIbeta.
  123263191 [GSK3B] inhibits 123275269 [CTNNB1] by phosphorylation.
  123275269 [CTNNB1] activates 123270387 [TCF7L2].
  123270387 [TCF7L2] induces expression of 123267250 [MYC], Jra and CycD.
  Notum inhibits wg group.
  123269799 [PKA] binds Psn.
  123269799 [PKA] inhibits 123263191 [GSK3B].
  123269799 [PKA] phosphorylates 123275269 [CTNNB1].
  Psn activates 123275269 [CTNNB1].
  123262819 [CSNK1A] binds Axn and 123275269 [CTNNB1].
  Axn binds 123266273 [CSNK1E], dsh, 123263191 [GSK3B], 123270267 [APC] and 123275269 [CTNNB1].
  123270267 [APC] binds 123275269 [CTNNB1] and dsh.
  123269154 [MAP3K7] phosphorylates nmo.
  nmo inhibits 123270387 [TCF7L2] by phosphorylation.
  Sirt1 inhibits 123275269 [CTNNB1].
  pont binds 123270387 [TCF7L2] and 123275269 [CTNNB1].
  Med activates 123270387 [TCF7L2].
  123260998 [EP300] binds 123270387 [TCF7L2].
  shf inhibits wg group.
  123259103 [APCDD1] inhibits wg group and arr.
  nkd activates dsh.
  nkd inhibits dsh.
  dsh acts indirectly on Rac1/Mtl/123271227 [RAC1].
  dsh binds Vang and 123266234 [PRICKLE].
  123266234 [PRICKLE] binds Vang.
  Rac1/Mtl/123271227 [RAC1] activates bsk.
  123270267 [APC] binds 123261097 [SKP1].
  123261097 [SKP1] binds ebi.
  ebi binds 123270267 [APC].
  ebi ubiquitinates 123275269 [CTNNB1].
  123268685 [SIAH1] binds 123272524 [CACYBP] and 123275269 [CTNNB1].
  123272524 [CACYBP] binds 123261097 [SKP1].
  slmb ubiquitinates 123275269 [CTNNB1].
  slmb binds 123261097 [SKP1].
  CtBP inhibits 123270387 [TCF7L2].
  p120ctn inhibits 123270387 [TCF7L2].
  Rho1 acts indirectly on bsk.
  Rho1 dissociates from DAAM.
  DAAM binds dsh.
  123273148 [WNT11] activates fz2/fz.
  fz2/fz binds 123269049 [RYK].

Genes:
  por (123269822): O-palmitoleoyl transferase [K00181; EC 2.3.1.250]
  123265815: wingless-type MMTV integration site family, member 4 [K00408]
  123266880: wingless-type MMTV integration site family, member 7 [K00572]
  123273148: wingless-type MMTV integration site family, member 11 [K01384]
  shf (123266519): WNT inhibitory factor 1 [K01691]
  123270267: adenomatosis polyposis coli protein [K02085]
  123275269: catenin beta 1 [K02105]
  Axn (123269563): axin 1 [K02157]
  dally (123272565): dally [K02306]
  dsh (123274657): segment polarity protein dishevelled [K02353]
  fz2 (123262144): frizzled 5/8 [K02375]
  fz (123273126): frizzled 1/7 [K02432]
  Pkc53E (123271007): classical protein kinase C alpha type [K02677; EC 2.7.11.13]
  arr (123271166): low density lipoprotein receptor-related protein 5/6 [K03068]
  123263191: glycogen synthase kinase 3 beta [K03083; EC 2.7.11.26]
  123261097: S-phase kinase-associated protein 1-like [K03094]
  CkIIalpha (123259443): casein kinase II subunit alpha [K03097; EC 2.7.11.1]
  CkIIbeta (123272606): casein kinase II subunit beta [K03115]
  wg (123266457): wingless-type MMTV integration site family, member 1 [K03209]
  nkd (123273105): naked cuticle [K03213]
  slmb (123271462): F-box and WD-40 domain protein 1/11 [K03362]
  Roc1a (123261074): E3 ubiquitin-protein ligase RBX1 [K03868; EC 2.3.2.32]
  123269799: cAMP-dependent protein kinase catalytic subunit 1-like [K04345; EC 2.7.11.11]
  123262425: serine/threonine-protein phosphatase 2B catalytic subunit alpha isoform-like isoform X1 [K04348; EC 3.1.3.16]
  123267250: myc proto-oncogene protein-like [K04377]
  Rac1 (123269214): ras-related protein Rac1 [K04392]
  123271227: ras-like GTP-binding protein RhoL [K04392]
  Mtl (123274361): ras-related C3 botulinum toxin substrate 1 [K04392]
  123269154: mitogen-activated protein kinase kinase kinase 7 [K04427; EC 2.7.11.25]
  bsk (123272985): mitogen-activated protein kinase 8/9/10 (c-Jun N-terminal kinase) [K04440; EC 2.7.11.24]
  Jra (123263167): transcription factor AP-1 [K04448]
  nmo (123265636): nemo like kinase [K04468; EC 2.7.11.24]
  123270387: transcription factor 7-like 2 [K04491]
  CtBP (123271813): C-terminal binding protein [K04496; EC 1.1.1.428]
  123260998: E1A/CREB-binding protein [K04498; EC 2.3.1.48]
  pont (123261786): RuvB-like protein 1 [K04499; EC 5.6.2.4]
  Med (123263514): mothers against decapentaplegic homolog 4 [K04501]
  Psn (123275430): presenilin 1 [K04505; EC 3.4.23.-]
  123268685: E3 ubiquitin-protein ligase SINAT5-like [K04506; EC 2.3.2.27]
  123272524: calcyclin binding protein [K04507]
  ebi (123271066): transducin (beta)-like 1 [K04508]
  Vang (123268813): vang-like [K04510]
  123266234: prickle [K04511]
  DAAM (123263149): dishevelled associated activator of morphogenesis [K04512]
  Rho1 (123268536): Ras homolog gene family, member A [K04513]
  CaMKII (123271836): calcium/calmodulin-dependent protein kinase type II alpha chain isoform X1 [K04515; EC 2.7.11.17]
  stan (123260372): cadherin EGF LAG seven-pass G-type receptor 1 [K04600]
  123269049: tyrosine-protein kinase Drl isoform X1 [K05128; EC 2.7.10.1]
  123267748: serine/threonine-protein phosphatase 2B regulatory subunit [K06268]
  rk (123262785): leucine-rich repeat-containing G protein-coupled receptor 6 [K08399]
  123262819: casein kinase 1, alpha [K08957; EC 2.7.11.1]
  123266273: casein kinase 1, epsilon [K08960; EC 2.7.11.1]
  CycD (123272290): G1/S-specific cyclin-D2 [K10151]
  Sirt1 (123274858): NAD-dependent protein deacetylase sirtuin-1 [K11411; EC 2.3.1.286]
  Notum (123269335): O-palmitoleoyl-L-serine hydrolase [K19882; EC 3.1.1.98]
  dgo (123271778): ankyrin repeat domain-containing protein 6 [K21435]
  Cby (123258539): protein chibby 1 [K23402]
  p120ctn (123266561): catenin delta-2 [K23491]
  Smox (123273047): mothers against decapentaplegic homolog 3 [K23605]
  123259103: protein APCDD1 [K25812]
  123262686: colorectal mutant cancer protein [K26734]

This pathway is Wnt signaling pathway - Cotesia glomerata.
KEGG pathway cglo04310
Class: Environmental Information Processing > Signal transduction
